# Spliceosome - Paramacrobiotus metropolitanus
KEGG pathway pmeo03040
Organism: Paramacrobiotus metropolitanus (Eukaryotes > Animals > other Ecdysozoa > Tardigrades)
Derived from the reference map by orthology, which does not show that the pathway is active here.
Only part of this genome's gene assignments is listed here.
Class: Genetic Information Processing > Transcription

[Genes]
- 129581526: heat shock cognate 71 kDa protein-like [K03283]
- 129582051: heat shock cognate 71 kDa protein [K03283]
- 129583450: LOW QUALITY PROTEIN: heat shock protein 68-like [K03283]
- 129584198: uncharacterized protein LOC129584198 [K03283]
- 129584326: uncharacterized protein LOC129584326 [K03283]
- 129584327: uncharacterized protein LOC129584327 [K03283]
- 129584328: uncharacterized protein LOC129584328 [K03283]
- 129585172: uncharacterized protein LOC129585172 [K03283]
- 129591953: uncharacterized protein LOC129591953 [K03283]
- 129594837: heat shock 70 kDa protein-like [K03283]
- 129594846: heat shock 70 kDa protein-like [K03283]
- 129594954: heat shock 70 kDa protein-like [K03283]
- 129594957: LOW QUALITY PROTEIN: heat shock 70 kDa protein-like [K03283]
- 129595809: heat shock cognate 71 kDa protein-like [K03283]
- 129595811: uncharacterized protein LOC129595811 [K03283]
- 129581494: SNW domain-containing protein 1 [K06063]
- 129594825: peptidyl-prolyl cis-trans isomerase E-like [K09564; EC 5.2.1.8]
- 129588063: peptidyl-prolyl cis-trans isomerase H-like [K09567; EC 5.2.1.8]
- 129589082: pre-mRNA-processing factor 19 [K10599; EC 2.3.2.27]
- 129596174: small nuclear ribonucleoprotein B and B' [K11086]
- 129599258: small nuclear ribonucleoprotein D1 [K11087]
- 129583479: small nuclear ribonucleoprotein D3 [K11088]
- 129585783: U1 small nuclear ribonucleoprotein A [K11091]
- 129597853: U2 small nuclear ribonucleoprotein A' [K11092]
- 129583826: U1 small nuclear ribonucleoprotein 70kDa [K11093]
- 129584504: U2 small nuclear ribonucleoprotein B'' [K11094]
- 129589132: small nuclear ribonucleoprotein D2 [K11096]
- 129582925: small nuclear ribonucleoprotein F [K11098]
- 129589026: small nuclear ribonucleoprotein G [K11099]
- 129588958: U4/U6.U5 tri-snRNP-associated protein 1 [K11984]
- 129583660: U6 snRNA-associated Sm-like protein LSm2 [K12621]
- 129581715: U6 snRNA-associated Sm-like protein LSm3 [K12622]
- 129586801: U6 snRNA-associated Sm-like protein LSm8 [K12627]
- 129592088: U4/U6 small nuclear ribonucleoprotein PRP4 [K12662]
- 129584675: peptidyl-prolyl cis-trans isomerase-like 1 [K12733; EC 5.2.1.8]
- 129591708: ATP-dependent RNA helicase DDX46/PRP5 [K12811; EC 5.6.2.7]
- 129584686: spliceosome RNA helicase DDX39B-like [K12812; EC 5.6.2.7]
- 129594302: spliceosome RNA helicase Ddx39b-like [K12812; EC 5.6.2.7]
- 129600007: pre-mRNA-splicing factor ATP-dependent RNA helicase DHX38/PRP16 [K12815; EC 5.6.2.6]
- 129585835: pre-mRNA-processing factor 17 [K12816]
- 129599502: pre-mRNA-splicing factor 18 [K12817]
- 129586011: ATP-dependent RNA helicase DHX8/PRP22 [K12818; EC 5.6.2.6]
- 129601880: pre-mRNA-processing factor SLU7 [K12819]
- 129594150: pre-mRNA-splicing factor ATP-dependent RNA helicase DHX15/PRP43 [K12820; EC 5.6.2.6]
- 129592735: pre-mRNA-processing factor 40 [K12821]
- 129590419: ATP-dependent RNA helicase DDX5/DBP2 [K12823; EC 5.6.2.7]
- 129594073: transcription elongation regulator 1 [K12824]
- 129583630: splicing factor 3A subunit 1 [K12825]
- 129593263: splicing factor 3A subunit 2 [K12826]
- 129589126: splicing factor 3A subunit 3 [K12827]
- 129582067: splicing factor 3B subunit 1 [K12828]
- 129593510: splicing factor 3B subunit 2 [K12829]
- 129583545: splicing factor 3B subunit 3 [K12830]
- 129586052: splicing factor 3B subunit 4 [K12831]
- 129593405: splicing factor 3B subunit 5 [K12832]
- 129581441: pre-mRNA branch site protein p14 [K12833]
- 129591054: ATP-dependent RNA helicase DDX42 [K12835; EC 5.6.2.7]
- 129596430: splicing factor U2AF 35 kDa subunit [K12836]
- 129583189: splicing factor U2AF 65 kDa subunit [K12837]
- 129583794: poly(U)-binding-splicing factor PUF60 [K12838]
- 129582428: survival of motor neuron-related-splicing factor 30 [K12839]
- 129600646: splicing factor 45 [K12840]
- 129582590: U2-associated protein SR140 [K12842]
- 129584300: U4/U6 small nuclear ribonucleoprotein PRP3 [K12843]
- 129585976: U4/U6 small nuclear ribonucleoprotein PRP31 [K12844]
- 129593574: U4/U6 small nuclear ribonucleoprotein SNU13 [K12845]
- 129586195: U4/U6.U5 tri-snRNP-associated protein 2 [K12847]
- 129597768: pre-mRNA-splicing factor 38A [K12849]
- 129581047: 116 kDa U5 small nuclear ribonucleoprotein component [K12852]
- 129580860: pre-mRNA-splicing helicase BRR2 [K12854; EC 5.6.2.6]
- 129591679: pre-mRNA-processing factor 6 [K12855]
- 129591837: pre-mRNA-processing factor 8 [K12856]
- 129580908: Prp8 binding protein [K12857]
- 129582111: pre-mRNA-splicing factor CDC5/CEF1 [K12860]
- 129581253: pre-mRNA-splicing factor SPF27 [K12861]
- 129593525: pleiotropic regulator 1 [K12862]
- 129593537: protein CWC15 [K12863]
- 129591891: beta-catenin-like protein 1 [K12864]
- 129597742: polyglutamine-binding protein 1 [K12865]
- 129599434: pre-mRNA-splicing factor SYF1 [K12867]
- 129587741: pre-mRNA-splicing factor SYF2 [K12868]
- 129593556: pre-mRNA-splicing factor ISY1 [K12870]
- 129595082: coiled-coil domain-containing protein 12 [K12871]
- 129586185: pre-mRNA-splicing factor RBM22/SLT11 [K12872]
- 129587038: bud site selection protein 31 [K12873]
- 129591678: intron-binding protein aquarius [K12874]
- 129581893: RNA-binding protein 8A [K12876]
- 129591681: THO complex subunit 1 [K12878]
- 129593481: THO complex subunit 3 [K12880]
- 129581821: nuclear cap-binding protein subunit 1 [K12882]
- 129590177: nuclear cap-binding protein subunit 2 [K12883]
- 129583538: serine/arginine-rich splicing factor 3 [K12892]
- 129583807: splicing factor 1 [K13095]
- 129595498: RNA-binding motif protein, X-linked 2 [K13107]
- 129598704: smad nuclear-interacting protein 1 [K13108]
- 129586533: serine/arginine-rich splicing factor 9 [K21123]
- 129591695: pre-mRNA-splicing factor CWC25 [K28450]
- 129584991: splicing factor YJU2 [K28527]
